MapMan bin: External stimuli response > virus > virus movement > plasmodesmal protein (PDLP)
Species: Lolium perenne
Database: MapMan bin assignment (PLAZA 5.0)
Identifier: 26.11.1.1
Parent bin: External stimuli response > virus > virus movement

Genes assigned to this bin (4):
V3.Lp_chr4_0G26800, V3.Lp_chr6_0G12548, V3.Lp_chr6_0G15384, V3.Lp_chr7_0.1G2644
